One subsystem of EMBL GEMs Pseudanabaena biceps PCC 7429, a genome-scale metabolic model of Pseudanabaena biceps PCC 7429: 103 reactions and 10 genes.
The model file names no subsystems; reactions are grouped by the subsystem or pathway that their identifiers have in BiGG, VMH, KEGG or MetaCyc, so a group may be only a fragment of its pathway.

1. 2-acyl-glycerophospho-ethanolamine acyltransferase (n-C18:1)
   2-Acyl-sn-glycero-3-phosphoethanolamine (n-C18:1) + ATP + Octadecenoate (n-C18:1) → AMP + Phosphatidylethanolamine (dioctadec-11-enoyl, n-C18:1) + Diphosphate  (cytosol)
   Genes: WP_009629401.1

2. 2-acyl-glycerophospho-glycerol acyltransferase (n-C18:1)
   2-Acyl-sn-glycero-3-phosphoglycerol (n-C18:1) + ATP + Octadecenoate (n-C18:1) → AMP + Phosphatidylglycerol (dioctadec-11-enoyl, n-C18:1) + Diphosphate  (cytosol)
   Genes: WP_009629401.1

3. Acyl-(acyl carrier protein):phosphate acyltransferase (C12:0)
   Dodecanoyl-ACP (n-C12:0ACP) + H+ + Phosphate → Acyl carrier protein + Dodecanoly-phosphate (n-C12:0)  (cytosol)
   Genes: WP_009626307.1

4. Acyl-phosphate:glycerol-3-phosphate acyltransferase (C12:0)
   Dodecanoly-phosphate (n-C12:0) + Glycerol 3-phosphate → 1-dodecanoyl-sn-glycerol 3-phosphate + H+ + Phosphate  (cytosol)
   Genes: WP_009629101.1

5. 1-tetradecanoyl-sn-glycerol 3-phosphate O-acyltransferase (n-C12:0), EC 2.3.1.51
   1-dodecanoyl-sn-glycerol 3-phosphate + Dodecanoyl-ACP (n-C12:0ACP) → Acyl carrier protein + 1,2-didodecanoyl-sn-glycerol 3-phosphate  (cytosol)

6. CDP-diacylglycerol synthetase (n-C12:0), EC 2.7.7.41
   CTP + H+ + 1,2-didodecanoyl-sn-glycerol 3-phosphate → CDP-1,2-didodecanoylglycerol + Diphosphate  (cytosol)
   Genes: WP_009626056.1

7. Phosphatidylglycerol synthase (n-C12:0), EC 2.7.8.5
   CDP-1,2-didodecanoylglycerol + Glycerol 3-phosphate → CMP + H+ + Phosphatidylglycerophosphate (didodecanoyl, n-C12:0)  (cytosol)

8. Acyl-(acyl carrier protein):phosphate acyltransferase (C14:0)
   H+ + Myristoyl-ACP (n-C14:0ACP) + Phosphate → Acyl carrier protein + Tetradecanoyl-phosphate (n-C14:0)  (cytosol)
   Genes: WP_009626307.1

9. Acyl-phosphate:glycerol-3-phosphate acyltransferase (C14:0)
   Glycerol 3-phosphate + Tetradecanoyl-phosphate (n-C14:0) → 1-tetradecanoyl-sn-glycerol 3-phosphate + H+ + Phosphate  (cytosol)
   Genes: WP_009629101.1

10. 1-tetradecanoyl-sn-glycerol 3-phosphate O-acyltransferase (n-C14:0), EC 2.3.1.51
   1-tetradecanoyl-sn-glycerol 3-phosphate + Myristoyl-ACP (n-C14:0ACP) → Acyl carrier protein + 1,2-ditetradecanoyl-sn-glycerol 3-phosphate  (cytosol)

11. CDP-diacylglycerol synthetase (n-C14:0), EC 2.7.7.41
   CTP + H+ + 1,2-ditetradecanoyl-sn-glycerol 3-phosphate → CDP-1,2-ditetradecanoylglycerol + Diphosphate  (cytosol)
   Genes: WP_009626056.1

12. Phosphatidylglycerol synthase (n-C14:0)
   CDP-1,2-ditetradecanoylglycerol + Glycerol 3-phosphate → CMP + H+ + Phosphatidylglycerophosphate (ditetradecanoyl, n-C14:0)  (cytosol)

13. Acyl-(acyl carrier protein):phosphate acyltransferase (C14:1)
   H+ + Phosphate + Cis-tetradec-7-enoyl-[acyl-carrier protein] (n-C14:1) → Acyl carrier protein + Tetradecanoyl-phosphate (n-C14:1)  (cytosol)
   Genes: WP_009626307.1

14. Acylphosphatase (C14:1)
   H2O + Tetradecanoyl-phosphate (n-C14:1) → 2 H+ + Phosphate + Tetradecenoate (n-C14:1)  (cytosol)

15. 2-acyl-glycerophospho-ethanolamine acyltransferase (n-C14:1)
   2-Acyl-sn-glycero-3-phosphoethanolamine (n-C14:1) + ATP + Tetradecenoate (n-C14:1) → AMP + Phosphatidylethanolamine (ditetradec-7-enoyl, n-C14:1) + Diphosphate  (cytosol)
   Genes: WP_009629401.1

16. Acyl-(acyl carrier protein):phosphate acyltransferase (C16:0)
   H+ + Palmitoyl-ACP (n-C16:0ACP) + Phosphate → Acyl carrier protein + Hexadecanoyl-phosphate (n-C16:0)  (cytosol)
   Genes: WP_009626307.1

17. Acyl-phosphate:glycerol-3-phosphate acyltransferase (C16:0)
   Glycerol 3-phosphate + Hexadecanoyl-phosphate (n-C16:0) → 1-hexadecanoyl-sn-glycerol 3-phosphate + H+ + Phosphate  (cytosol)
   Genes: WP_009629101.1

18. 1-hexadecanoyl-sn-glycerol 3-phosphate O-acyltransferase (n-C16:0), EC 2.3.1.51
   1-hexadecanoyl-sn-glycerol 3-phosphate + Palmitoyl-ACP (n-C16:0ACP) → Acyl carrier protein + 1,2-dihexadecanoyl-sn-glycerol 3-phosphate  (cytosol)
   Genes: WP_009626313.1

19. CDP-diacylglycerol synthetase (n-C16:0), EC 2.7.7.41
   CTP + H+ + 1,2-dihexadecanoyl-sn-glycerol 3-phosphate → CDP-1,2-dihexadecanoylglycerol + Diphosphate  (cytosol)
   Genes: WP_009626056.1 or WP_009628163.1

20. Phosphatidylglycerol synthase (n-C16:0), EC 2.7.8.5
   CDP-1,2-dihexadecanoylglycerol + Glycerol 3-phosphate → CMP + H+ + Phosphatidylglycerophosphate (dihexadecanoyl, n-C16:0)  (cytosol)
   Genes: WP_009628918.1

21. Phosphatidate phosphatase (n-C16:0), EC 3.1.3.4
   H2O + 1,2-dihexadecanoyl-sn-glycerol 3-phosphate → 1,2-Diacyl-sn-glycerol (dihexadecanoyl, n-C16:0) + Phosphate  (cytosol)

22. Diacylglycerol kinase (n-C16:0), EC 2.7.1.107
   1,2-Diacyl-sn-glycerol (dihexadecanoyl, n-C16:0) + ATP → ADP + H+ + 1,2-dihexadecanoyl-sn-glycerol 3-phosphate  (cytosol)
   Genes: WP_009629412.1

23. Acyl-(acyl carrier protein):phosphate acyltransferase (C16:1)
   H+ + Cis-hexadec-9-enoyl-[acyl-carrier protein] (n-C16:1) + Phosphate → Acyl carrier protein + Hexadecanoyl-phosphate (n-C16:1)  (cytosol)
   Genes: WP_009626307.1

24. Acyl-phosphate:glycerol-3-phosphate acyltransferase (C16:1)
   Glycerol 3-phosphate + Hexadecanoyl-phosphate (n-C16:1) → 1-hexadec-9-enoyl-sn-glycerol 3-phosphate + H+ + Phosphate  (cytosol)
   Genes: WP_009629101.1

25. 1-hexadec-7-enoyl-sn-glycerol 3-phosphate O-acyltransferase (n-C16:1), EC 2.3.1.51
   1-hexadec-9-enoyl-sn-glycerol 3-phosphate + Cis-hexadec-9-enoyl-[acyl-carrier protein] (n-C16:1) → Acyl carrier protein + 1,2-dihexadec-9-enoyl-sn-glycerol 3-phosphate  (cytosol)
   Genes: WP_009626313.1

26. CDP-diacylglycerol synthetase (n-C16:1), EC 2.7.7.41
   CTP + H+ + 1,2-dihexadec-9-enoyl-sn-glycerol 3-phosphate → CDP-1,2-dihexadec-9-enoylglycerol + Diphosphate  (cytosol)
   Genes: WP_009626056.1 or WP_009628163.1

27. CDP-Diacylglycerol pyrophostatase (n-C16:1), EC 3.6.1.26
   CDP-1,2-dihexadec-9-enoylglycerol + H2O → CMP + 2 H+ + 1,2-dihexadec-9-enoyl-sn-glycerol 3-phosphate  (cytosol)

28. Acyl-(acyl carrier protein):phosphate acyltransferase (C18:0)
   H+ + Octadecanoyl-ACP (n-C18:0ACP) + Phosphate → Acyl carrier protein + Octadecanoyl-phosphate (n-C18:0)  (cytosol)
   Genes: WP_009626307.1

29. Acyl-phosphate:glycerol-3-phosphate acyltransferase (C18:0)
   Glycerol 3-phosphate + Octadecanoyl-phosphate (n-C18:0) → 1-octadecanoyl-sn-glycerol 3-phosphate + H+ + Phosphate  (cytosol)
   Genes: WP_009629101.1

30. 1-octadecanoyl-sn-glycerol 3-phosphate O-acyltransferase (n-C18:0), EC 2.3.1.51
   1-octadecanoyl-sn-glycerol 3-phosphate + Octadecanoyl-ACP (n-C18:0ACP) → Acyl carrier protein + 1,2-dioctadecanoyl-sn-glycerol 3-phosphate  (cytosol)
   Genes: WP_009626313.1

31. CDP-diacylglycerol synthetase (n-C18:0), EC 2.7.7.41
   CTP + H+ + 1,2-dioctadecanoyl-sn-glycerol 3-phosphate → CDP-1,2-dioctadecanoylglycerol + Diphosphate  (cytosol)
   Genes: WP_009626056.1 or WP_009628163.1

32. Phosphatidylglycerol synthase (n-C18:0), EC 2.7.8.5
   CDP-1,2-dioctadecanoylglycerol + Glycerol 3-phosphate → CMP + H+ + Phosphatidylglycerophosphate (dioctadecanoyl, n-C18:0)  (cytosol)
   Genes: WP_009628918.1

33. Acyl-(acyl carrier protein):phosphate acyltransferase (C18:1)
   H+ + Cis-octadec-11-enoyl-[acyl-carrier protein] (n-C18:1) + Phosphate → Acyl carrier protein + Octadecanoyl-phosphate (n-C18:1)  (cytosol)
   Genes: WP_009626307.1

34. Acyl-phosphate:glycerol-3-phosphate acyltransferase (C18:1)
   Glycerol 3-phosphate + Octadecanoyl-phosphate (n-C18:1) → 1-octadec-11-enoyl-sn-glycerol 3-phosphate + H+ + Phosphate  (cytosol)
   Genes: WP_009629101.1

35. 1-octadec-7-enoyl-sn-glycerol 3-phosphate O-acyltransferase (n-C18:1), EC 2.3.1.51
   1-octadec-11-enoyl-sn-glycerol 3-phosphate + Cis-octadec-11-enoyl-[acyl-carrier protein] (n-C18:1) → Acyl carrier protein + 1,2-dioctadec-11-enoyl-sn-glycerol 3-phosphate  (cytosol)
   Genes: WP_009626313.1

36. CDP-diacylglycerol synthetase (n-C18:1), EC 2.7.7.41
   CTP + H+ + 1,2-dioctadec-11-enoyl-sn-glycerol 3-phosphate → CDP-1,2-dioctadec-11-enoylglycerol + Diphosphate  (cytosol)
   Genes: WP_009626056.1 or WP_009628163.1

37. Phosphatidylglycerol synthase (n-C18:1), EC 2.7.8.5
   CDP-1,2-dioctadec-11-enoylglycerol + Glycerol 3-phosphate → CMP + H+ + Phosphatidylglycerophosphate (dioctadec-11-enoyl, n-C18:1)  (cytosol)
   Genes: WP_009628918.1

38. Phosphatidylglycerol phosphate phosphatase (n-C18:1), EC 3.1.3.27
   H2O + Phosphatidylglycerophosphate (dioctadec-11-enoyl, n-C18:1) → Phosphatidylglycerol (dioctadec-11-enoyl, n-C18:1) + Phosphate  (cytosol)

39. Diacylglycerol kinase (n-C12:0)
   1,2-Diacyl-sn-glycerol (didodecanoyl, n-C12:0) + ATP → ADP + H+ + 1,2-didodecanoyl-sn-glycerol 3-phosphate  (cytosol)
   Genes: WP_009629412.1

40. Diacylglycerol kinase (n-C14:0)
   1,2-Diacyl-sn-glycerol (ditetradecanoyl, n-C14:0) + ATP → ADP + H+ + 1,2-ditetradecanoyl-sn-glycerol 3-phosphate  (cytosol)
   Genes: WP_009629412.1

41. Diacylglycerol kinase (n-C16:1)
   1,2-Diacyl-sn-glycerol (dihexadec-9-enoyl, n-C16:1) + ATP → ADP + H+ + 1,2-dihexadec-9-enoyl-sn-glycerol 3-phosphate  (cytosol)
   Genes: WP_009629412.1

42. Diacylglycerol kinase (n-C18:0)
   1,2-Diacyl-sn-glycerol (dioctadecanoyl, n-C18:0) + ATP → ADP + H+ + 1,2-dioctadecanoyl-sn-glycerol 3-phosphate  (cytosol)
   Genes: WP_009629412.1

43. Diacylglycerol kinase (n-C18:1)
   1,2-Diacyl-sn-glycerol (dioctadec-11-enoyl, n-C18:1) + ATP → ADP + H+ + 1,2-dioctadec-11-enoyl-sn-glycerol 3-phosphate  (cytosol)
   Genes: WP_009629412.1

44. Lysophospholipase L2 (2-acylglycerophosphotidate, n-C12:0), EC 3.1.1.5
   2-dodecanoyl-sn-glycerol 3-phosphate + H2O → Dodecanoate (n-C12:0) + Glycerol 3-phosphate + 2 H+  (cytosol)

45. 2-acyl-glycerophospho-ethanolamine acyltransferase (n-C12:0)
   2-Acyl-sn-glycero-3-phosphoethanolamine (n-C12:0) + ATP + Dodecanoate (n-C12:0) → AMP + Phosphatidylethanolamine (didodecanoyl, n-C12:0) + Diphosphate  (cytosol)
   Genes: WP_009629401.1

46. Glycerol-3-phosphate acyltransferase (C12:0), EC 2.3.1.15
   Dodecanoyl-ACP (n-C12:0ACP) + Glycerol 3-phosphate → 1-dodecanoyl-sn-glycerol 3-phosphate + Acyl carrier protein  (cytosol)
   Genes: WP_009626307.1

47. Glycerol-3-phosphate acyltransferase (C14:0), EC 2.3.1.15
   Glycerol 3-phosphate + Myristoyl-ACP (n-C14:0ACP) → 1-tetradecanoyl-sn-glycerol 3-phosphate + Acyl carrier protein  (cytosol)
   Genes: WP_009626307.1

48. Glycerol-3-phosphate acyltransferase (C16:0), EC 2.3.1.15
   Glycerol 3-phosphate + Palmitoyl-ACP (n-C16:0ACP) → 1-hexadecanoyl-sn-glycerol 3-phosphate + Acyl carrier protein  (cytosol)
   Genes: WP_009626307.1 or WP_009629101.1

49. Glycerol-3-phosphate acyltransferase (C16:1), EC 2.3.1.15
   Glycerol 3-phosphate + Cis-hexadec-9-enoyl-[acyl-carrier protein] (n-C16:1) → 1-hexadec-9-enoyl-sn-glycerol 3-phosphate + Acyl carrier protein  (cytosol)
   Genes: WP_009626307.1 or WP_009629101.1

50. Glycerol-3-phosphate acyltransferase (C18:0), EC 2.3.1.15
   Glycerol 3-phosphate + Octadecanoyl-ACP (n-C18:0ACP) → 1-octadecanoyl-sn-glycerol 3-phosphate + Acyl carrier protein  (cytosol)
   Genes: WP_009626307.1 or WP_009629101.1

51. Glycerol-3-phosphate acyltransferase (C18:1), EC 2.3.1.15
   Glycerol 3-phosphate + Cis-octadec-11-enoyl-[acyl-carrier protein] (n-C18:1) → 1-octadec-11-enoyl-sn-glycerol 3-phosphate + Acyl carrier protein  (cytosol)
   Genes: WP_009626307.1 or WP_009629101.1

52. Glycerol-3-phosphate dehydrogenase (NAD), EC 1.1.1.94
   Glycerol 3-phosphate + NAD+ ⇌ Dihydroxyacetone phosphate + H+ + NADH  (cytosol)
   Genes: WP_009626100.1 or WP_009626805.1

53. Lysophospholipase L2 (2-acylglycerophosphotidate, n-C14:0), EC 3.1.1.5
   2-tetradecanoyl-sn-glycerol 3-phosphate + H2O → Glycerol 3-phosphate + 2 H+ + Tetradecanoate (n-C14:0)  (cytosol)

54. 2-acyl-glycerophospho-ethanolamine acyltransferase (n-C14:0)
   2-Acyl-sn-glycero-3-phosphoethanolamine (n-C14:0) + ATP + Tetradecanoate (n-C14:0) → AMP + Phosphatidylethanolamine (ditetradecanoyl, n-C14:0) + Diphosphate  (cytosol)
   Genes: WP_009629401.1

55. 2-acyl-glycerophospho-glycerol acyltransferase (n-C14:0)
   2-Acyl-sn-glycero-3-phosphoglycerol (n-C14:0) + ATP + Tetradecanoate (n-C14:0) → AMP + Phosphatidylglycerol (ditetradecanoyl, n-C14:0) + Diphosphate  (cytosol)
   Genes: WP_009629401.1

56. Lysophospholipase L2 (2-acylglycerophosphotidate, n-C16:1)
   2-hexadec-9-enoyl-sn-glycerol 3-phosphate + H2O → Glycerol 3-phosphate + 2 H+ + Hexadecenoate (n-C16:1)  (cytosol)

57. 2-acyl-glycerophospho-ethanolamine acyltransferase (n-C16:1)
   2-Acyl-sn-glycero-3-phosphoethanolamine (n-C16:1) + ATP + Hexadecenoate (n-C16:1) → AMP + Phosphatidylethanolamine (dihexadec-9enoyl, n-C16:1) + Diphosphate  (cytosol)
   Genes: WP_009629401.1

58. Lysophospholipase L2 (2-acylglycerophosphotidate, n-C18:0), EC 3.1.1.5
   2-octadecanoyl-sn-glycerol 3-phosphate + H2O → Glycerol 3-phosphate + 2 H+ + Octadecanoate (n-C18:0)  (cytosol)

59. 2-acyl-glycerophospho-ethanolamine acyltransferase (n-C18:0), EC 2.3.1.40
   2-Acyl-sn-glycero-3-phosphoethanolamine (n-C18:0) + ATP + Octadecanoate (n-C18:0) → AMP + Phosphatidylethanolamine (dioctadecanoyl, n-C18:0) + Diphosphate  (cytosol)
   Genes: WP_009629401.1

60. 2-acyl-glycerophospho-glycerol acyltransferase (n-C18:0)
   2-Acyl-sn-glycero-3-phosphoglycerol (n-C18:0) + ATP + Octadecanoate (n-C18:0) → AMP + Phosphatidylglycerol (dioctadecanoyl, n-C18:0) + Diphosphate  (cytosol)
   Genes: WP_009629401.1

61. Lysophospholipase L2 (2-acylglycerophosphoglycerol, n-C16:0)
   2-Acyl-sn-glycero-3-phosphoglycerol (n-C16:0) + H2O → Glycerophosphoglycerol + H+ + Hexadecanoate (n-C16:0)  (cytosol)

62. Glycerophosphodiester phosphodiesterase (Glycerophosphoglycerol), EC 3.1.4.46
   Glycerophosphoglycerol + H2O → Glycerol + Glycerol 3-phosphate + H+  (cytosol)

63. 2-acyl-glycerophospho-ethanolamine acyltransferase (n-C16:0), EC 2.3.1.40
   2-Acyl-sn-glycero-3-phosphoethanolamine (n-C16:0) + ATP + Hexadecanoate (n-C16:0) → AMP + Phosphatidylethanolamine (dihexadecanoyl, n-C16:0) + Diphosphate  (cytosol)
   Genes: WP_009629401.1

64. 2-acyl-glycerophospho-glycerol acyltransferase (n-C16:0)
   2-Acyl-sn-glycero-3-phosphoglycerol (n-C16:0) + ATP + Hexadecanoate (n-C16:0) → AMP + Phosphatidylglycerol (dihexadecanoyl, n-C16:0) + Diphosphate  (cytosol)
   Genes: WP_009629401.1

65. Phosphatidate phosphatase (periplasmic, n-C16:1)
   H2O + 1,2-dihexadec-9-enoyl-sn-glycerol 3-phosphate → 1,2-Diacyl-sn-glycerol (dihexadec-9-enoyl, n-C16:1) + Phosphate  (periplasm)

66. Phosphatidate phosphatase (periplasmic, n-C18:0)
   H2O + 1,2-dioctadecanoyl-sn-glycerol 3-phosphate → 1,2-Diacyl-sn-glycerol (dioctadecanoyl, n-C18:0) + Phosphate  (periplasm)

67. Phosphatidylglycerol phosphate phosphatase (periplasm, n-C14:0), EC 3.1.3.27
   H2O + Phosphatidylglycerophosphate (didodecanoyl, n-C12:0) → Phosphatidylglycerol (didodecanoyl, n-C12:0) + Phosphate  (periplasm)

68. Cardiolipin synthase (periplasmic, n-C12:0)
   2 Phosphatidylglycerol (didodecanoyl, n-C12:0) ⇌ Cardiolipin (tetradodecanoyl, n-C12:0) + Glycerol  (periplasm)

69. Cardiolipin hydrolase (periplasm, n-C12:0)
   Cardiolipin (tetradodecanoyl, n-C12:0) + H2O → H+ + 1,2-didodecanoyl-sn-glycerol 3-phosphate + Phosphatidylglycerol (didodecanoyl, n-C12:0)  (periplasm)

70. Phosphatidate phosphatase (periplasmic, n-C12:0)
   H2O + 1,2-didodecanoyl-sn-glycerol 3-phosphate → 1,2-Diacyl-sn-glycerol (didodecanoyl, n-C12:0) + Phosphate  (periplasm)

71. Phospholipase A1 (phosphatidate, n-C12:0) (periplasm), EC 3.1.1.32
   H2O + 1,2-didodecanoyl-sn-glycerol 3-phosphate → 2-dodecanoyl-sn-glycerol 3-phosphate + Dodecanoate (n-C12:0)  (periplasm)

72. Cardiolipin synthase (periplasmic, n-C14:0)
   2 Phosphatidylglycerol (ditetradecanoyl, n-C14:0) ⇌ Cardiolipin (tetratetradecanoyl, n-C14:0) + Glycerol  (periplasm)

73. Cardiolipin hydrolase (periplasm, n-C14:0)
   Cardiolipin (tetratetradecanoyl, n-C14:0) + H2O → H+ + 1,2-ditetradecanoyl-sn-glycerol 3-phosphate + Phosphatidylglycerol (ditetradecanoyl, n-C14:0)  (periplasm)

74. Phosphatidate phosphatase (periplasmic, n-C14:0)
   H2O + 1,2-ditetradecanoyl-sn-glycerol 3-phosphate → 1,2-Diacyl-sn-glycerol (ditetradecanoyl, n-C14:0) + Phosphate  (periplasm)

75. Phospholipase A1 (phosphatidate, n-C14:0) (periplasm), EC 3.1.1.32
   H2O + 1,2-ditetradecanoyl-sn-glycerol 3-phosphate → 2-tetradecanoyl-sn-glycerol 3-phosphate + Tetradecanoate (n-C14:0)  (periplasm)

76. Phospholipase A1 (phosphatidylglycerol, n-C14:0) (periplasm)
   H2O + Phosphatidylglycerol (ditetradecanoyl, n-C14:0) → 2-Acyl-sn-glycero-3-phosphoglycerol (n-C14:0) + H+ + Tetradecanoate (n-C14:0)  (periplasm)

77. Cardiolipin synthase (periplasmic, n-C18:1)
   2 Phosphatidylglycerol (dioctadec-11-enoyl, n-C18:1) ⇌ Cardiolipin (tetraoctadec-11-enoyl, n-C18:1) + Glycerol  (periplasm)

78. Cardiolipin hydrolase (periplasm, n-C18:1)
   Cardiolipin (tetraoctadec-11-enoyl, n-C18:1) + H2O → H+ + 1,2-dioctadec-11-enoyl-sn-glycerol 3-phosphate + Phosphatidylglycerol (dioctadec-11-enoyl, n-C18:1)  (periplasm)

79. Phosphatidate phosphatase (periplasmic, n-C18:1)
   H2O + 1,2-dioctadec-11-enoyl-sn-glycerol 3-phosphate → 1,2-Diacyl-sn-glycerol (dioctadec-11-enoyl, n-C18:1) + Phosphate  (periplasm)

80. Phospholipase A1 (phosphatidylglycerol, n-C18:1) (periplasm)
   H2O + Phosphatidylglycerol (dioctadec-11-enoyl, n-C18:1) → 2-Acyl-sn-glycero-3-phosphoglycerol (n-C18:1) + H+ + Octadecenoate (n-C18:1)  (periplasm)

81. Phospholipase A2 (phosphatidylglycerol, n-C18:1) (periplasm)
   H2O + Phosphatidylglycerol (dioctadec-11-enoyl, n-C18:1) → 1-Acyl-sn-glycero-3-phosphoglycerol (n-C18:1) + H+ + Octadecenoate (n-C18:1)  (periplasm)

82. Lysophospholipase L1 (2-acylglycerophosphoglycerol, n-C18:1) (periplasm)
   1-Acyl-sn-glycero-3-phosphoglycerol (n-C18:1) + H2O → Glycerophosphoglycerol + H+ + Octadecenoate (n-C18:1)  (periplasm)

83. Phosphatidylglycerol phosphate phosphatase (periplasm, n-C14:0)
   H2O + Phosphatidylglycerophosphate (ditetradecanoyl, n-C14:0) → Phosphatidylglycerol (ditetradecanoyl, n-C14:0) + Phosphate  (periplasm)

84. Phosphatidylglycerol phosphate phosphatase (periplasm, n-C16:0), EC 3.1.3.27
   H2O + Phosphatidylglycerophosphate (dihexadecanoyl, n-C16:0) → Phosphatidylglycerol (dihexadecanoyl, n-C16:0) + Phosphate  (periplasm)

85. Phospholipase A1 (phosphatidylglycerol, n-C16:0) (periplasm)
   H2O + Phosphatidylglycerol (dihexadecanoyl, n-C16:0) → 2-Acyl-sn-glycero-3-phosphoglycerol (n-C16:0) + H+ + Hexadecanoate (n-C16:0)  (periplasm)

86. Phosphatidylglycerol phosphate phosphatase (periplasm, n-C18:0), EC 3.1.3.27
   H2O + Phosphatidylglycerophosphate (dioctadecanoyl, n-C18:0) → Phosphatidylglycerol (dioctadecanoyl, n-C18:0) + Phosphate  (periplasm)

87. Phospholipase A1 (phosphatidylglycerol, n-C18:0) (periplasm)
   H2O + Phosphatidylglycerol (dioctadecanoyl, n-C18:0) → 2-Acyl-sn-glycero-3-phosphoglycerol (n-C18:0) + H+ + Octadecanoate (n-C18:0)  (periplasm)

88. Phospholipase A2 (phosphatidylglycerol, n-C18:0) (periplasm)
   H2O + Phosphatidylglycerol (dioctadecanoyl, n-C18:0) → 1-Acyl-sn-glycero-3-phosphoglycerol (n-C18:0) + H+ + Octadecanoate (n-C18:0)  (periplasm)

89. Lysophospholipase L1 (2-acylglycerophosphoglycerol, n-C18:0) (periplasm)
   1-Acyl-sn-glycero-3-phosphoglycerol (n-C18:0) + H2O → Glycerophosphoglycerol + H+ + Octadecanoate (n-C18:0)  (periplasm)

90. Phosphatidylglycerol phosphate phosphatase (periplasm, n-C18:1), EC 3.1.3.27
   H2O + Phosphatidylglycerophosphate (dioctadec-11-enoyl, n-C18:1) → Phosphatidylglycerol (dioctadec-11-enoyl, n-C18:1) + Phosphate  (periplasm)

91. Phospholipase A1 (phosphatidate, n-C16:1) (periplasm)
   H2O + 1,2-dihexadec-9-enoyl-sn-glycerol 3-phosphate → 2-hexadec-9-enoyl-sn-glycerol 3-phosphate + Hexadecenoate (n-C16:1)  (periplasm)

92. Phospholipase A1 (phosphatidate, n-C18:0) (periplasm), EC 3.1.1.32
   H2O + 1,2-dioctadecanoyl-sn-glycerol 3-phosphate → 2-octadecanoyl-sn-glycerol 3-phosphate + Octadecanoate (n-C18:0)  (periplasm)

93. Phospholipase A1 (phosphatidylethanolamine, n-C12:0) (periplasm)
   H2O + Phosphatidylethanolamine (didodecanoyl, n-C12:0) → 2-Acyl-sn-glycero-3-phosphoethanolamine (n-C12:0) + Dodecanoate (n-C12:0) + H+  (periplasm)

94. Phospholipase A1 (phosphatidylethanolamine, n-C14:0) (periplasm)
   H2O + Phosphatidylethanolamine (ditetradecanoyl, n-C14:0) → 2-Acyl-sn-glycero-3-phosphoethanolamine (n-C14:0) + H+ + Tetradecanoate (n-C14:0)  (periplasm)

95. Phospholipase A1 (phosphatidylethanolamine, n-C14:1) (periplasm)
   H2O + Phosphatidylethanolamine (ditetradec-7-enoyl, n-C14:1) → 2-Acyl-sn-glycero-3-phosphoethanolamine (n-C14:1) + H+ + Tetradecenoate (n-C14:1)  (periplasm)

96. Phospholipase A1 (phosphatidylethanolamine, n-C16:0) (periplasm), EC 3.1.1.32
   H2O + Phosphatidylethanolamine (dihexadecanoyl, n-C16:0) → 2-Acyl-sn-glycero-3-phosphoethanolamine (n-C16:0) + H+ + Hexadecanoate (n-C16:0)  (periplasm)

97. Phospholipase A1 (phosphatidylethanolamine, n-C16:1) (periplasm)
   H2O + Phosphatidylethanolamine (dihexadec-9enoyl, n-C16:1) → 2-Acyl-sn-glycero-3-phosphoethanolamine (n-C16:1) + H+ + Hexadecenoate (n-C16:1)  (periplasm)

98. Phospholipase A1 (phosphatidylethanolamine, n-C18:0) (periplasm), EC 3.1.1.32
   H2O + Phosphatidylethanolamine (dioctadecanoyl, n-C18:0) → 2-Acyl-sn-glycero-3-phosphoethanolamine (n-C18:0) + H+ + Octadecanoate (n-C18:0)  (periplasm)

99. Phospholipase A1 (phosphatidylethanolamine, n-C18:1) (periplasm)
   H2O + Phosphatidylethanolamine (dioctadec-11-enoyl, n-C18:1) → 2-Acyl-sn-glycero-3-phosphoethanolamine (n-C18:1) + H+ + Octadecenoate (n-C18:1)  (periplasm)

100. Phospholipase A2 (phosphatidate, n-C16:0) (periplasm), EC 3.1.1.4
   H2O + 1,2-dihexadecanoyl-sn-glycerol 3-phosphate → 1-hexadecanoyl-sn-glycerol 3-phosphate + H+ + Hexadecanoate (n-C16:0)  (periplasm)

101. Lysophospholipase L1 (2-acylglycerophosphotidate, n-C16:0) (periplasm), EC 3.1.1.5
   1-hexadecanoyl-sn-glycerol 3-phosphate + H2O → Glycerol 3-phosphate + H+ + Hexadecanoate (n-C16:0)  (periplasm)

102. CDP-Diacylglycerol pyrophostatase (n-C14:1), EC 3.6.1.26
   CDP-1,2-ditetradec-7-enoylglycerol + H2O → CMP + 2 H+ + 1,2-ditetradec-7-enoyl-sn-glycerol 3-phosphate  (cytosol)

103. CDP-diacylglycerol synthetase (n-C14:1), EC 2.7.7.41
   CTP + H+ + 1,2-ditetradec-7-enoyl-sn-glycerol 3-phosphate → CDP-1,2-ditetradec-7-enoylglycerol + Diphosphate  (cytosol)
   Genes: WP_009626056.1

Genes: WP_009629401.1, WP_009626307.1, WP_009626313.1, WP_009629101.1, WP_009629412.1, WP_009626056.1, WP_009628163.1, WP_009626100.1, WP_009626805.1, WP_009628918.1

Subsystem: Glycerophospholipid metabolism